Prostaglandin biosynthesis in Musa acuminata subsp. malaccensis

Class: Lipid metabolism. Proteins placed by automatic annotation (unreviewed entries).

Member: prostaglandin-E synthase (EC 5.3.99.3). Genes: Ma05_g11220 (A0A804J393)
  prostaglandin H2 = prostaglandin E2 [RHEA:12893]
  prostaglandin H2 = (12S)-hydroxy-(5Z,8E,10E)-heptadecatrienoate + malonaldehyde [RHEA:48644]
